Chromatin organisation > DNA methylation > RNA-directed DNA methylation (RdDM) pathway > de novo DNA methylase (DRM)
Sequoiadendron giganteum, MapMan bin assignment (PLAZA 5.0)

Identifier: 12.5.1.11
Parent bin: Chromatin organisation > DNA methylation > RNA-directed DNA methylation (RdDM) pathway

Genes assigned to this bin (3):
- SEGI_09451
- SEGI_26430
- SEGI_30080
